IMP biosynthesis via de novo pathway in Lachnobacterium bovis DSM 14045

Class: Purine metabolism. Proteins placed by automatic annotation (unreviewed entries).

Sub-pathway: N(1)-(5-phospho-D-ribosyl)glycinamide from 5-phospho-alpha-D-ribose 1-diphosphate
Step 1 of 2: amidophosphoribosyltransferase (EC 2.4.2.14). Genes: purF (SAMN02910414_00607, A0A1H3GS21)
  5-phospho-beta-D-ribosylamine + L-glutamate + diphosphate = 5-phospho-alpha-D-ribose 1-diphosphate + L-glutamine + H2O [RHEA:14905]
Step 2 of 2: phosphoribosylamine--glycine ligase (EC 6.3.4.13). Genes: purD (SAMN02910414_02118, A0A1H3LVY4)
  5-phospho-beta-D-ribosylamine + glycine + ATP = N(1)-(5-phospho-beta-D-ribosyl)glycinamide + ADP + phosphate + H(+) [RHEA:17453]

Sub-pathway: N(2)-formyl-N(1)-(5-phospho-D-ribosyl)glycinamide from N(1)-(5-phospho-D-ribosyl)glycinamide (10-formyl THF route)
Step 1 of 1: phosphoribosylglycinamide formyltransferase 1 (EC 2.1.2.2). Genes: purN (SAMN02910414_02117, A0A1H3LVB6)
  N(1)-(5-phospho-beta-D-ribosyl)glycinamide + (6R)-10-formyltetrahydrofolate = N(2)-formyl-N(1)-(5-phospho-beta-D-ribosyl)glycinamide + (6S)-5,6,7,8-tetrahydrofolate + H(+) [RHEA:15053]

Sub-pathway: 5-amino-1-(5-phospho-D-ribosyl)imidazole from N(2)-formyl-N(1)-(5-phospho-D-ribosyl)glycinamide
Step 2 of 2: phosphoribosylformylglycinamidine cyclo-ligase (EC 6.3.3.1). Genes: purM (SAMN02910414_02116, A0A1H3LV86)
  2-formamido-N(1)-(5-O-phospho-beta-D-ribosyl)acetamidine + ATP = 5-amino-1-(5-phospho-beta-D-ribosyl)imidazole + ADP + phosphate + H(+) [RHEA:23032]

Sub-pathway: 5-amino-1-(5-phospho-D-ribosyl)imidazole-4-carboxylate from 5-amino-1-(5-phospho-D-ribosyl)imidazole (N5-CAIR route)
Step 2 of 2: 5-(carboxyamino)imidazole ribonucleotide mutase (EC 5.4.99.18). Genes: purE (SAMN02910414_01071, A0A1H3I6R2)
  5-carboxyamino-1-(5-phospho-D-ribosyl)imidazole + H(+) = 5-amino-1-(5-phospho-D-ribosyl)imidazole-4-carboxylate [RHEA:13193]

Sub-pathway: 5-amino-1-(5-phospho-D-ribosyl)imidazole-4-carboxamide from 5-amino-1-(5-phospho-D-ribosyl)imidazole-4-carboxylate
Step 1 of 2: phosphoribosylaminoimidazolesuccinocarboxamide synthase (EC 6.3.2.6). Genes: purC (SAMN02910414_00606, A0A1H3GSF4)
  5-amino-1-(5-phospho-D-ribosyl)imidazole-4-carboxylate + L-aspartate + ATP = (2S)-2-[5-amino-1-(5-phospho-beta-D-ribosyl)imidazole-4-carboxamido]succinate + ADP + phosphate + 2 H(+) [RHEA:22628]
Step 2 of 2: adenylosuccinate lyase (EC 4.3.2.2). Genes: SAMN02910414_00608 (A0A1H3GPU0)
  N(6)-(1,2-dicarboxyethyl)-AMP = fumarate + AMP [RHEA:16853]
  (2S)-2-[5-amino-1-(5-phospho-beta-D-ribosyl)imidazole-4-carboxamido]succinate = 5-amino-1-(5-phospho-beta-D-ribosyl)imidazole-4-carboxamide + fumarate [RHEA:23920]
